Organism: Streptomyces fungicidicus. Proteins placed by automatic annotation (unreviewed entries).

Member: N-acylneuraminate cytidylyltransferase (EC 2.7.7.43). Genes: CNQ36_22010 (A0A494USL1)
  an N-acylneuraminate + CTP = a CMP-N-acyl-beta-neuraminate + diphosphate [RHEA:11344]

Pathway: N-acetylneuraminate metabolism (amino-sugar metabolism) in Streptomyces fungicidicus.
